Peptidoglycan biosynthesis - Halorhodospira halophila
KEGG pathway hha00550
Organism: Halorhodospira halophila (Prokaryotes > Bacteria > other Gammaproteobacteria > Halorhodospira)
The steps and any description are KEGG's general ones. This genome's genes are matched to them by orthology.
Class: Metabolism > Glycan biosynthesis and metabolism

Peptidoglycan is a macromolecule made of long aminosugar strands cross-linked by short peptides. It forms the cell wall in bacteria surrounding the cytoplasmic membrane. The glycan strands are typically comprised of repeating N-acetylglucosamine (GlcNAc) and N-acetylmuramic acid (MurNAc) disaccharides. Each MurNAc is linked to a peptide of three to five amino acid residues. Disaccharide subunits are first assembled on the cytoplasmic side of the bacterial membrane on a polyisoprenoid anchor (lipid I and II). Polymerization of disaccharide subunits by transglycosylases and cross-linking of glycan strands by transpeptidases occur on the other side of the membrane. Bacterial cell wall biosynthesis inhibitors form a major class of antibiotics.

Reactions
* UDP-N-acetyl-alpha-D-glucosamine => UDP-N-acetyl-3-(1-carboxyvinyl)-D-glucosamine. Phosphoenolpyruvate + UDP-N-acetyl-alpha-D-glucosamine <=> UDP-N-acetyl-3-(1-carboxyvinyl)-D-glucosamine + Orthophosphate (R00660, EC 2.5.1.7). Catalysed by UDP-N-acetylglucosamine 1-carboxyvinyltransferase: Hhal_0760, Hhal_2114.
* UDP-N-acetyl-3-(1-carboxyvinyl)-D-glucosamine => UDP-N-acetylmuramate. UDP-N-acetylmuramate + NAD+ <=> UDP-N-acetyl-3-(1-carboxyvinyl)-D-glucosamine + NADH + H+ (R03191, EC 1.3.1.98). Catalysed by UDP-N-acetylmuramate dehydrogenase: Hhal_0761, Hhal_2089.
* UDP-N-acetylmuramate => UDP-N-acetylmuramoyl-L-alanine. ATP + UDP-N-acetylmuramate + L-Alanine <=> ADP + Orthophosphate + UDP-N-acetylmuramoyl-L-alanine (R03193, EC 6.3.2.8). Catalysed by UDP-N-acetylmuramate--alanine ligase: Hhal_2090.
* UDP-N-acetylmuramoyl-L-alanine => UDP-N-acetylmuramoyl-L-alanyl-D-glutamate. ATP + UDP-N-acetylmuramoyl-L-alanine + D-Glutamate <=> ADP + Orthophosphate + UDP-N-acetylmuramoyl-L-alanyl-D-glutamate (R02783, EC 6.3.2.9). Catalysed by UDP-N-acetylmuramoylalanine--D-glutamate ligase: Hhal_2093.
* UDP-N-acetylmuramoyl-L-alanyl-gamma-D-glutamyl-L-lysine + D-Alanyl-D-alanine => UDPMurNAc(oyl-L-Ala-D-gamma-Glu-L-Lys-D-Ala-D-Ala). ATP + UDP-N-acetylmuramoyl-L-alanyl-gamma-D-glutamyl-L-lysine + D-Alanyl-D-alanine <=> ADP + Orthophosphate + UDPMurNAc(oyl-L-Ala-D-gamma-Glu-L-Lys-D-Ala-D-Ala) (R04573, EC 6.3.2.10). Catalysed by UDP-N-acetylmuramoyl-tripeptide--D-alanyl-D-alanine ligase: Hhal_2095.
* UDPMurNAc(oyl-L-Ala-D-gamma-Glu-L-Lys-D-Ala-D-Ala) + di-trans,poly-cis-Undecaprenyl phosphate => MurAc(oyl-L-Ala-D-gamma-Glu-L-Lys-D-Ala-D-Ala)-diphospho-undecaprenol. UDPMurNAc(oyl-L-Ala-D-gamma-Glu-L-Lys-D-Ala-D-Ala) + di-trans,poly-cis-Undecaprenyl phosphate <=> UMP + MurAc(oyl-L-Ala-D-gamma-Glu-L-Lys-D-Ala-D-Ala)-diphospho-undecaprenol (R05629, EC 2.7.8.13). Catalysed by phospho-N-acetylmuramoyl-pentapeptide-transferase: Hhal_2094.
* MurAc(oyl-L-Ala-D-gamma-Glu-L-Lys-D-Ala-D-Ala)-diphospho-undecaprenol => Undecaprenyl-diphospho-N-acetylmuramoyl-(N-acetylglucosamine)-L-alanyl-gamma-D-glutamyl-L-lysyl-D-alanyl-D-alanine. MurAc(oyl-L-Ala-D-gamma-Glu-L-Lys-D-Ala-D-Ala)-diphospho-undecaprenol + UDP-N-acetyl-alpha-D-glucosamine <=> Undecaprenyl-diphospho-N-acetylmuramoyl-(N-acetylglucosamine)-L-alanyl-gamma-D-glutamyl-L-lysyl-D-alanyl-D-alanine + UDP (R05662, EC 2.4.1.227). Catalysed by UDP-N-acetylglucosamine--N-acetylmuramyl-(pentapeptide) pyrophosphoryl-undecaprenol N-acetylglucosamine transferase: Hhal_2091.
* UDP-N-acetylmuramoyl-L-alanyl-D-glutamate => UDP-N-acetylmuramoyl-L-alanyl-gamma-D-glutamyl-meso-2,6-diaminopimelate. ATP + UDP-N-acetylmuramoyl-L-alanyl-D-glutamate + meso-2,6-Diaminoheptanedioate <=> ADP + Orthophosphate + UDP-N-acetylmuramoyl-L-alanyl-gamma-D-glutamyl-meso-2,6-diaminopimelate (R02788, EC 6.3.2.13). Catalysed by UDP-N-acetylmuramoyl-L-alanyl-D-glutamate--2,6-diaminopimelate ligase: Hhal_2096.
* UDP-N-acetylmuramoyl-L-alanyl-gamma-D-glutamyl-meso-2,6-diaminopimelate + D-Alanyl-D-alanine => UDP-N-acetylmuramoyl-L-alanyl-D-glutamyl-6-carboxy-L-lysyl-D-alanyl-D-alanine. ATP + UDP-N-acetylmuramoyl-L-alanyl-gamma-D-glutamyl-meso-2,6-diaminopimelate + D-Alanyl-D-alanine <=> ADP + Orthophosphate + UDP-N-acetylmuramoyl-L-alanyl-D-glutamyl-6-carboxy-L-lysyl-D-alanyl-D-alanine (R04617, EC 6.3.2.10). Catalysed by UDP-N-acetylmuramoyl-tripeptide--D-alanyl-D-alanine ligase: Hhal_2095.
* UDP-N-acetylmuramoyl-L-alanyl-D-glutamyl-6-carboxy-L-lysyl-D-alanyl-D-alanine + di-trans,poly-cis-Undecaprenyl phosphate => Undecaprenyl-diphospho-N-acetylmuramoyl-L-alanyl-D-glutamyl-meso-2,6-diaminopimeloyl-D-alanyl-D-alanine. UDP-N-acetylmuramoyl-L-alanyl-D-glutamyl-6-carboxy-L-lysyl-D-alanyl-D-alanine + di-trans,poly-cis-Undecaprenyl phosphate <=> UMP + Undecaprenyl-diphospho-N-acetylmuramoyl-L-alanyl-D-glutamyl-meso-2,6-diaminopimeloyl-D-alanyl-D-alanine (R05630, EC 2.7.8.13). Catalysed by phospho-N-acetylmuramoyl-pentapeptide-transferase: Hhal_2094.
* Undecaprenyl-diphospho-N-acetylmuramoyl-L-alanyl-D-glutamyl-meso-2,6-diaminopimeloyl-D-alanyl-D-alanine => Undecaprenyl-diphospho-N-acetylmuramoyl-(N-acetylglucosamine)-L-alanyl-D-glutamyl-meso-2,6-diaminopimeloyl-D-alanyl-D-alanine. Undecaprenyl-diphospho-N-acetylmuramoyl-L-alanyl-D-glutamyl-meso-2,6-diaminopimeloyl-D-alanyl-D-alanine + UDP-N-acetyl-alpha-D-glucosamine <=> Undecaprenyl-diphospho-N-acetylmuramoyl-(N-acetylglucosamine)-L-alanyl-D-glutamyl-meso-2,6-diaminopimeloyl-D-alanyl-D-alanine + UDP (R05032, EC 2.4.1.227). Catalysed by UDP-N-acetylglucosamine--N-acetylmuramyl-(pentapeptide) pyrophosphoryl-undecaprenol N-acetylglucosamine transferase: Hhal_2091.
* UDP-N-acetyl-3-(1-carboxyvinyl)-D-glucosamine => UDP-N-acetylmuramate. UDP-N-acetylmuramate + NADP+ <=> UDP-N-acetyl-3-(1-carboxyvinyl)-D-glucosamine + NADPH + H+ (R03192, EC 1.3.1.98). Catalysed by UDP-N-acetylmuramate dehydrogenase: Hhal_0761, Hhal_2089.
* D-Alanine <=> D-Alanyl-D-alanine. ATP + 2 D-Alanine <=> ADP + Orthophosphate + D-Alanyl-D-alanine (R01150, EC 6.3.2.4). Catalysed by D-alanine-D-alanine ligase: Hhal_2088, Hhal_1501.
* trans,trans-Farnesyl diphosphate => di-trans,poly-cis-Undecaprenyl diphosphate. trans,trans-Farnesyl diphosphate + 8 Isopentenyl diphosphate <=> di-trans,poly-cis-Undecaprenyl diphosphate + 8 Diphosphate (R06447, EC 2.5.1.31). Catalysed by undecaprenyl diphosphate synthase: Hhal_1462.
* di-trans,poly-cis-Undecaprenyl diphosphate => di-trans,poly-cis-Undecaprenyl phosphate. di-trans,poly-cis-Undecaprenyl diphosphate + H2O <=> di-trans,poly-cis-Undecaprenyl phosphate + Orthophosphate (R05627, EC 3.6.1.27). Catalysed by undecaprenyl-diphosphatase: Hhal_0715.

Other genes on the map
* Hhal_2253: penicillin-binding protein, 1A family [K05366; EC 2.4.99.28, 3.4.16.4]
* Hhal_1008: peptidoglycan glycosyltransferase [K05515; EC 3.4.16.4]
* Hhal_2097: peptidoglycan synthetase FtsI [K03587; EC 3.4.16.4]
* Hhal_1012: penicillin-binding protein 6, Serine peptidase, MEROPS family S11 [K07258; EC 3.4.16.4]
